Pathway: C5-Branched dibasic acid metabolism - Azotobacter vinelandii DJ
KEGG pathway avn00660
Organism: Azotobacter vinelandii DJ (Prokaryotes > Bacteria > other Gammaproteobacteria > Azotobacter)
Projected from a reference pathway through KEGG orthologs, so not all of it need apply to this organism.
Class: Metabolism > Carbohydrate metabolism

## Isoleucine biosynthesis, pyruvate => 2-oxobutanoate (module M00535, partly present)
Step 1: Pyruvate => (R)-2-Methylmalate. Reaction R07399. No gene is listed for this step.
Step 2: (R)-2-Methylmalate <=> 2-Methylmaleate. (R)-2-Methylmalate <=> 2-Methylmaleate + H2O (R03896, EC 4.2.1.35). Catalysed by 3-isopropylmalate/(R)-2-methylmalate dehydratase large subunit: leuC (Avin_34280), leuC2 (Avin_09810); 3-isopropylmalate/(R)-2-methylmalate dehydratase small subunit: leuD (Avin_34270), leuD2 (Avin_09800).
Step 3: 2-Methylmaleate <=> D-erythro-3-Methylmalate. 2-Methylmaleate + H2O <=> D-erythro-3-Methylmalate (R03898, EC 4.2.1.35). Catalysed by 3-isopropylmalate/(R)-2-methylmalate dehydratase large subunit: leuC, leuC2; 3-isopropylmalate/(R)-2-methylmalate dehydratase small subunit: leuD, leuD2.
Step 4: D-erythro-3-Methylmalate <=> 2-Oxobutanoate. 2-Oxobutanoate + CO2 + NADH + H+ <=> D-erythro-3-Methylmalate + NAD+ (R00994, EC 1.1.1.85). Catalysed by 3-isopropylmalate dehydrogenase: leuB (Avin_34260).

## Further reactions
  Pyruvate => Parapyruvate. Parapyruvate <=> 2 Pyruvate (R00008, EC 4.1.3.17). Catalysed by 4-hydroxy-4-methyl-2-oxoglutarate aldolase: Avin_31280.
  Pyruvate => (S)-2-Acetolactate. (S)-2-Acetolactate + CO2 <=> 2 Pyruvate (R00226, EC 2.2.1.6). Catalysed by acetolactate synthase I/II/III large subunit: ilvI (Avin_42520); acetolactate synthase I/III small subunit: ilvH (Avin_42510).
  Itaconate <=> Itaconyl-CoA. ATP + Itaconate + CoA <=> ADP + Orthophosphate + Itaconyl-CoA (R02404, EC 6.2.1.5). Catalysed by succinyl-CoA synthetase alpha subunit: sucC (Avin_29730); succinyl-CoA synthetase beta subunit: Avin_29740.
  (3S)-Citramalyl-CoA <=> Pyruvate. (3S)-Citramalyl-CoA <=> Acetyl-CoA + Pyruvate (R00237, EC 4.1.3.25). Catalysed by (S)-citramalyl-CoA lyase: Avin_34570.
